MapMan bin: Protein modification > phosphorylation > TKL protein kinase superfamily > MLK protein kinase families > protein kinase (MLK-I)
Species: Cardamine hirsuta
Database: MapMan bin assignment (PLAZA 5.0)
Identifier: 18.4.1.31.1
Parent bin: Protein modification > phosphorylation > TKL protein kinase superfamily > MLK protein kinase families

Genes assigned to this bin (2):
- CARHR272940
- CARHR046660
